Fatty acid reduction for biolumincescence in Streptomyces nanshensis

Class: Lipid metabolism. Proteins placed by automatic annotation (unreviewed entries).

Member: long-chain-fatty-acyl-CoA reductase (EC 1.2.1.50). Genes: AN218_15515 (A0A1E7L416)
  a long-chain fatty aldehyde + NADP(+) + CoA = a long-chain fatty acyl-CoA + NADPH + H(+) [RHEA:15437]
